Galactose metabolism in Roseibium album

Class: Carbohydrate metabolism. Proteins placed by automatic annotation (unreviewed entries).

Member: UDP-glucose 4-epimerase (EC 5.1.3.2). Genes: galE_2 (LA5096_02511, A0A0M7A9U9)
  UDP-alpha-D-glucose = UDP-alpha-D-galactose [RHEA:22168]
